Organism: Wenyingzhuangia marina. Proteins placed by automatic annotation (unreviewed entries).

Sub-pathway: adenosylcobalamin from cob(II)yrinate a,c-diamide
Step 2 of 7: corrinoid adenosyltransferase (EC 2.5.1.17). Genes: SAMN05444281_1845 (A0A1M5VJD6)
  2 cob(II)yrinate a,c diamide + reduced [electron-transfer flavoprotein] + 2 ATP = 2 adenosylcob(III)yrinate a,c-diamide + 2 triphosphate + oxidized [electron-transfer flavoprotein] + 3 H(+) [RHEA:11528]
  2 cob(II)alamin + reduced [electron-transfer flavoprotein] + 2 ATP = 2 adenosylcob(III)alamin + 2 triphosphate + oxidized [electron-transfer flavoprotein] + 3 H(+) [RHEA:28671]
Step 5 of 7: adenosylcobinamide-phosphate guanylyltransferase (EC 2.7.7.62); adenosylcobinamide kinase (EC 2.7.1.156). Genes: SAMN05444281_2548 (A0A1M5WNX2)
  adenosylcob(III)inamide phosphate + GTP + H(+) = adenosylcob(III)inamide-GDP + diphosphate [RHEA:22712]
  adenosylcob(III)inamide + GTP = adenosylcob(III)inamide phosphate + GDP + H(+) [RHEA:15765]
  adenosylcob(III)inamide + ATP = adenosylcob(III)inamide phosphate + ADP + H(+) [RHEA:15769]
Step 7 of 7: adenosylcobinamide-GDP ribazoletransferase (EC 2.7.8.26). Genes: cobS (SAMN05444281_2550, A0A1M5WP10)
  alpha-ribazole + adenosylcob(III)inamide-GDP = adenosylcob(III)alamin + GMP + H(+) [RHEA:16049]
  alpha-ribazole 5'-phosphate + adenosylcob(III)inamide-GDP = adenosylcob(III)alamin 5'-phosphate + GMP + H(+) [RHEA:23560]

Pathway: adenosylcobalamin biosynthesis (cofactor biosynthesis) in Wenyingzhuangia marina.
